# Oxidative phosphorylation - Streptomyces xanthophaeus
KEGG pathway sxt00190
Organism: Streptomyces xanthophaeus (Prokaryotes > Bacteria > Actinomycetota > Streptomyces)
Projected from a reference pathway through KEGG orthologs, so not all of it need apply to this organism.
Class: Metabolism > Energy metabolism

Reactions:
- Succinate + Quinone => Fumarate + Hydroquinone. Quinone + Succinate <=> Hydroquinone + Fumarate (R02164, EC 1.3.5.1). Catalysed by succinate dehydrogenase flavoprotein subunit: sdhA_1 (KPP03845_104638), sdhA_2 (KPP03845_104872), frdA (KPP03845_106329); succinate dehydrogenase iron-sulfur subunit: sdhB (KPP03845_104637), frdB_1 (KPP03845_104871), frdB_2 (KPP03845_106330); succinate dehydrogenase cytochrome b subunit: sdhC (KPP03845_104640), KPP03845_106328; succinate dehydrogenase membrane anchor subunit: KPP03845_104639.
- Ubiquinone + NADH + H+ => Ubiquinol + NAD+. Ubiquinone + NADH + H+ + 4 H+ <=> Ubiquinol + NAD+ + 4 H+ (R11945, EC 7.1.1.2). Catalysed by NADH-quinone oxidoreductase subunit A: nuoA (KPP03845_104401), ndhC (KPP03845_104438); NADH-quinone oxidoreductase subunit B: nuoB_1 (KPP03845_104402), nuoB_2 (KPP03845_104439); NADH-quinone oxidoreductase subunit C: nuoC (KPP03845_104403); NADH-quinone oxidoreductase subunit D: nqo4 (KPP03845_103507), nuoD (KPP03845_104404); NADH-quinone oxidoreductase subunit E: nuoE (KPP03845_104405); NADH-quinone oxidoreductase subunit F: nuoF_1 (KPP03845_104406); NADH-quinone oxidoreductase subunit G: nuoG (KPP03845_104407); NADH-quinone oxidoreductase subunit H: nuoH_1 (KPP03845_104408), nuoH_2 (KPP03845_104441); NADH-quinone oxidoreductase subunit I: nuoI_1 (KPP03845_104409), nuoI_2 (KPP03845_104442); NADH-quinone oxidoreductase subunit J: nuoJ_1 (KPP03845_104410), nuoJ_2 (KPP03845_104443); NADH-quinone oxidoreductase subunit K: KPP03845_104411, KPP03845_104444; NADH-quinone oxidoreductase subunit L: nuoL_1 (KPP03845_104412), nuoL_2 (KPP03845_104445); NADH-quinone oxidoreductase subunit M: nuoM (KPP03845_104413), ndhD1 (KPP03845_104446); NADH-quinone oxidoreductase subunit N: nuoN_1 (KPP03845_104414), nuoN_2 (KPP03845_104447).

Other genes on the map:
- KPP03845_106939: NADH dehydrogenase-like protein [K03885; EC 1.6.5.9]
- ndh (KPP03845_300075): NADH dehydrogenase [K03885; EC 1.6.5.9]
- KPP03845_103192: NADH dehydrogenase-like protein [K03885; EC 1.6.5.9]
- KPP03845_104068: NADH dehydrogenase-like protein [K03885; EC 1.6.5.9]
- qcrA (KPP03845_102392): Cytochrome bc1 complex Rieske iron-sulfur subunit [K03890; EC 7.1.1.8]
- qcrB (KPP03845_300043): Cytochrome bc1 complex cytochrome b subunit [K03891; EC 7.1.1.8]
- qcrB (KPP03845_102391): Cytochrome bc1 complex cytochrome b subunit [K03891; EC 7.1.1.8]
- qcrC (KPP03845_102393): Cytochrome bc1 complex cytochrome c subunit [K03889; EC 7.1.1.8]
- ctaB (KPP03845_102145): Protoheme IX farnesyltransferase [K02257; EC 2.5.1.141]
- ctaF (KPP03845_102397): Cytochrome c oxidase polypeptide 4 [K27109; EC 7.1.1.9]
- ctaE (KPP03845_102394): putative cytochrome c oxidase subunit 3 [K02276; EC 7.1.1.9]
- ctaD (KPP03845_102398): putative cytochrome c oxidase subunit 1 [K02274; EC 7.1.1.9]
- ctaC (KPP03845_102399): Cytochrome c oxidase subunit 2 [K02275; EC 7.1.1.9]
- ctaA_1 (KPP03845_101343): Heme A synthase [K02259; EC 1.17.99.9]
- ctaA_2 (KPP03845_102142): Heme A synthase [K02259; EC 1.17.99.9]
- ythA (KPP03845_100310): Putative cytochrome bd menaquinol oxidase subunit I [K00425; EC 7.1.1.7]
- appC (KPP03845_102925): Cytochrome bd-II ubiquinol oxidase subunit 1 [K00425; EC 7.1.1.7]
- cydA (KPP03845_103920): Cytochrome bd ubiquinol oxidase subunit 1 [K00425; EC 7.1.1.7]
- ythB (KPP03845_100309): Putative cytochrome bd menaquinol oxidase subunit II [K00426; EC 7.1.1.7]
- cydB (KPP03845_103921): Cytochrome bd-I ubiquinol oxidase subunit 2 [K00426; EC 7.1.1.7]
- atpA (KPP03845_105108): ATP synthase subunit alpha [K02111; EC 7.1.2.2, 7.2.2.1]
- atpD (KPP03845_105110): ATP synthase subunit beta [K02112; EC 7.1.2.2, 7.2.2.1]
- atpG (KPP03845_105109): ATP synthase gamma chain [K02115]
- atpH (KPP03845_105107): ATP synthase subunit delta [K02113]
- atpC (KPP03845_105111): ATP synthase epsilon chain [K02114]
- atpB (KPP03845_105104): ATP synthase subunit a [K02108]
- atpF (KPP03845_105106): ATP synthase subunit b [K02109]
- atpE (KPP03845_105105): ATP synthase subunit c [K02110]
- ppa (KPP03845_103530): Inorganic pyrophosphatase [K01507; EC 3.6.1.1]
- ppk (KPP03845_104111): Polyphosphate kinase [K00937; EC 2.7.4.1]
- KPP03845_100248: Polyphosphate:GDP phosphotransferase [K22468; EC 2.7.4.34]

Modules complete in this genome:
- NADH:quinone oxidoreductase, prokaryotes (M00144)
- Succinate dehydrogenase, prokaryotes (M00149)
- Cytochrome bc1 complex respiratory unit (M00151)
- Cytochrome c oxidase, prokaryotes (M00155)
- F-type ATPase, prokaryotes and chloroplasts (M00157)
